Organism: Streptomyces olivochromogenes. Proteins placed by automatic annotation (unreviewed entries).

Member: ethanolamine ammonia-lyase (EC 4.3.1.7). Genes: eutB (SO3561_04573, A0A250VFR9), eutC (SO3561_04574, A0A250VG28)
  ethanolamine = acetaldehyde + NH4(+) [RHEA:15313]

Pathway: ethanolamine degradation (amine and polyamine degradation) in Streptomyces olivochromogenes.
